Organism: Fonsecaea erecta. Proteins placed by automatic annotation (unreviewed entries).

Sub-pathway: prephenate from chorismate
Step 1 of 1: chorismate mutase (EC 5.4.99.5). Genes: AYL99_00930 (A0A178ZYR5)
  chorismate = prephenate [RHEA:13897]

Pathway: prephenate biosynthesis (metabolic intermediate biosynthesis) in Fonsecaea erecta.
